A KEGG organism pathway
Organism: Chitinophaga sp. MD30 (Prokaryotes > Bacteria > Bacteroidota > Chitinophaga)
Genes are placed on KEGG's reference pathway by orthology. The organism may not use every step.

## Interactions and regulation (reference wiring, genes placed by orthology)
CK934_02475 [iscS]/CK934_11020 [iscS] activates CK934_20265 [TST].
CK934_02475 [iscS]/CK934_11020 [iscS] activates CK934_00350 [moeZR]/CK934_02565 [moeZR].

## Genes
CK934_02475: IscS subfamily cysteine desulfurase [K04487; EC 2.8.1.7]
CK934_11020: cysteine desulfurase [K04487; EC 2.8.1.7]
CK934_20265: sulfurtransferase [K01011; EC 2.8.1.1, 2.8.1.2]
CK934_28235: tRNA 2-thiouridine(34) synthase MnmA [K00566; EC 2.8.1.13]
CK934_00350: hypothetical protein [K21147; EC 2.7.7.80, 2.7.7.-, 2.8.1.11, 2.8.1.-]
CK934_02565: thiamine biosynthesis protein ThiF [K21147; EC 2.7.7.80, 2.7.7.-, 2.8.1.11, 2.8.1.-]
thiS (CK934_04275): (GenBank) thiamine biosynthesis protein ThiS [K03154]

Name of this pathway: Sulfur relay system - Chitinophaga sp. MD30
KEGG pathway chim04122
Class: Genetic Information Processing > Folding, sorting and degradation
